One subsystem of EMBL GEMs Sunxiuqinia dokdonensis DH1, a genome-scale metabolic model of Sunxiuqinia dokdonensis DH1: 21 reactions and 19 genes.
The model file names no subsystems; reactions are grouped by the subsystem or pathway that their identifiers have in BiGG, VMH, KEGG or MetaCyc, so a group may be only a fragment of its pathway.

- N2-Acetyl-L-ornithine + 2-Oxoglutarate ⇌ N-Acetyl-L-glutamate 5-semialdehyde + L-Glutamate in the cytosol. Acetylornithine transaminase (EC 2.6.1.11), encoded by WP_053179697.1.
- N-Acetyl-L-glutamate 5-semialdehyde + NADP+ + Phosphate ⇌ N-Acetyl-L-glutamyl 5-phosphate + H+ + NADPH in the cytosol. N-acetyl-g-glutamyl-phosphate reductase (EC 1.2.1.38), encoded by WP_053179699.1.
- Acetyl-CoA + L-Glutamate → N-Acetyl-L-glutamate + CoA + H+ in the cytosol. N-acetylglutamate synthase (EC 2.3.1.1), encoded by WP_053183055.1.
- N-Acetyl-L-glutamate + ATP → N-Acetyl-L-glutamyl 5-phosphate + ADP in the cytosol. Acetylglutamate kinase (EC 2.7.2.8), encoded by WP_053179686.1.
- ATP + L-Glutamate → ADP + L-Glutamate 5-phosphate in the cytosol. Glutamate 5-kinase (EC 2.7.2.11), encoded by WP_053179693.1.
- L-Glutamate 5-phosphate + H+ + NADPH → L-Glutamate 5-semialdehyde + NADP+ + Phosphate in the cytosol. Glutamate-5-semialdehyde dehydrogenase (EC 1.2.1.41), encoded by WP_053179691.1.
- L-Glutamate 5-semialdehyde → 1-Pyrroline-5-carboxylate + H+ + H2O in the cytosol. L-glutamate 5-semialdehyde dehydratase (spontaneous), spontaneous (no gene).
- 1-Pyrroline-5-carboxylate + 2 H2O + NAD+ → L-Glutamate + H+ + NADH in the cytosol. 1-pyrroline-5-carboxylate dehydrogenase (EC 1.5.1.12), encoded by WP_053183667.1.
- 1-Pyrroline-5-carboxylate + 2 H+ + NADPH → NADP+ + L-Proline in the cytosol. Pyrroline-5-carboxylate reductase (EC 1.5.1.2), encoded by WP_053179695.1 or WP_053188401.1.
- FAD + L-Proline → 1-Pyrroline-5-carboxylate + FADH2 + H+ in the cytosol. Proline dehydrogenase (EC 1.5.99.8), encoded by WP_053189025.1.
- L-Glutamate 5-phosphate + H+ + NADH → L-Glutamate 5-semialdehyde + NAD+ + Phosphate in the cytosol. Glutamate 5 semialdehyde dehydrogenase (EC 1.2.1.41), encoded by WP_053179691.1.
- H2O + L-Prolinylglycine → Glycine + L-Proline in the cytosol. Aminopeptidase (pro-gly), encoded by WP_053186560.1.
- L-Arginine + H+ → Agmatine + CO2 in the periplasm. Arginine decarboxylase (EC 4.1.1.19), encoded by WP_053179939.1.
- 2 ATP + L-Glutamine + H2O + Bicarbonate → 2 ADP + Carbamoyl phosphate + L-Glutamate + 2 H+ + Phosphate in the cytosol. Carbamoyl-phosphate synthase (glutamine-hydrolysing) (EC 6.3.5.5), encoded by WP_053179709.1 or (WP_053179707.1 and WP_053179709.1).
- Carbamoyl phosphate + Ornithine ⇌ L-Citrulline + H+ + Phosphate in the cytosol. Ornithine carbamoyltransferase (EC 2.1.3.3), encoded by WP_053179688.1 or WP_053188592.1.
- L-Aspartate + ATP + L-Citrulline → AMP + N(omega)-(L-Arginino)succinate + H+ + Diphosphate in the cytosol. Argininosuccinate synthase (EC 6.3.4.5), encoded by WP_053178961.1 or WP_053179701.1.
- N(omega)-(L-Arginino)succinate ⇌ L-Arginine + Fumarate in the cytosol. Argininosuccinate lyase (EC 4.3.2.1), encoded by WP_053178961.1.
- L-Arginine + H+ → Agmatine + CO2 in the cytosol. Arginine decarboxylase (EC 4.1.1.19), encoded by WP_053179939.1.
- 2-Oxoglutarate + Ornithine → L-Glutamate + L-Glutamate 5-semialdehyde in the cytosol. Ornithine transaminase (EC 2.6.1.13), encoded by WP_053179697.1.
- H2O + NAD+ + Succinic semialdehyde → 2 H+ + NADH + Succinate in the cytosol. Succinate-semialdehyde dehydrogenase (NAD) (EC 1.2.1.24), encoded by WP_053185693.1.
- H2O + NADP+ + Succinic semialdehyde → 2 H+ + NADPH + Succinate in the cytosol. Succinate-semialdehyde dehydrogenase (NADP) (EC 1.2.1.79), encoded by WP_053185693.1.

Genes: WP_053179686.1, WP_053183055.1, WP_053179697.1, WP_053179699.1, WP_053186560.1, WP_053179939.1, WP_053178961.1, WP_053179701.1, WP_053179709.1, WP_053179707.1, WP_053179691.1, WP_053179693.1, WP_053179688.1, WP_053188592.1, WP_053183667.1, WP_053179695.1, WP_053188401.1, WP_053189025.1, WP_053185693.1

Subsystem: Arginine and proline metabolism